A KEGG organism pathway
Organism: Chryseobacterium capnotolerans (Prokaryotes > Bacteria > Bacteroidota > Chryseobacterium)
Derived from the reference map by orthology, which does not show that the pathway is active here.

Reaction sequence 1:
(1) beta-D-Glucose 6-phosphate => D-Glucono-1,5-lactone 6-phosphate. beta-D-Glucose 6-phosphate + NADP+ <=> D-Glucono-1,5-lactone 6-phosphate + NADPH + H+ (R02736, EC 1.1.1.363, 1.1.1.49). Catalysed by glucose-6-phosphate 1-dehydrogenase: H5J24_06150. Alternatively: beta-D-Glucose 6-phosphate + NAD+ <=> D-Glucono-1,5-lactone 6-phosphate + NADH + H+ (R10907, EC 1.1.1.363). Catalysed by glucose-6-phosphate 1-dehydrogenase: H5J24_06150.
(2) D-Glucono-1,5-lactone 6-phosphate => 6-Phospho-D-gluconate. D-Glucono-1,5-lactone 6-phosphate + H2O <=> 6-Phospho-D-gluconate (R02035, EC 3.1.1.31). Catalysed by 6-phosphogluconolactonase: pgl (H5J24_06145).
(3) 6-Phospho-D-gluconate => D-Ribulose 5-phosphate. 6-Phospho-D-gluconate + NADP+ <=> D-Ribulose 5-phosphate + CO2 + NADPH + H+ (R01528, EC 1.1.1.44). Catalysed by 6-phosphogluconate dehydrogenase: gndA (H5J24_06155). Alternatively: 6-Phospho-D-gluconate + NAD+ <=> D-Ribulose 5-phosphate + CO2 + NADH + H+ (R10221, EC 1.1.1.343). Catalysed by 6-phosphogluconate dehydrogenase: gndA.
(4) D-Ribulose 5-phosphate <=> D-Xylulose 5-phosphate (R01529, EC 5.1.3.1). Catalysed by ribulose-phosphate 3-epimerase: H5J24_11540.
(5) From the product of step 3: D-Ribulose 5-phosphate <=> D-Ribose 5-phosphate. D-Ribose 5-phosphate <=> D-Ribulose 5-phosphate (R01056, EC 5.3.1.6). Catalysed by ribose 5-phosphate isomerase B: rpiB (H5J24_22780).
(6) D-Ribose 5-phosphate + D-Xylulose 5-phosphate <=> Sedoheptulose 7-phosphate + D-Glyceraldehyde 3-phosphate. Sedoheptulose 7-phosphate + D-Glyceraldehyde 3-phosphate <=> D-Ribose 5-phosphate + D-Xylulose 5-phosphate (R01641, EC 2.2.1.1). Catalysed by transketolase: H5J24_17635, H5J24_17640.
(7) Sedoheptulose 7-phosphate + D-Glyceraldehyde 3-phosphate <=> D-Erythrose 4-phosphate + D-Fructose 6-phosphate (R08575, EC 2.2.1.2). Catalysed by transaldolase: fsa (H5J24_07905).
(8) D-Erythrose 4-phosphate + D-Xylulose 5-phosphate <=> D-Fructose 6-phosphate + D-Glyceraldehyde 3-phosphate. D-Fructose 6-phosphate + D-Glyceraldehyde 3-phosphate <=> D-Erythrose 4-phosphate + D-Xylulose 5-phosphate (R01067, EC 2.2.1.1). Catalysed by transketolase: H5J24_17635, H5J24_17640.
(9) D-Fructose 6-phosphate <=> alpha-D-Glucose 6-phosphate. alpha-D-Glucose 6-phosphate <=> D-Fructose 6-phosphate (R13199, EC 5.3.1.9). Catalysed by glucose-6-phosphate isomerase: pgi (H5J24_23980).
(10) alpha-D-Glucose 6-phosphate <=> beta-D-Glucose 6-phosphate (R02739, EC 5.3.1.9). Catalysed by glucose-6-phosphate isomerase: pgi.

Reaction sequence 2 (genes listed for only part of it):
(1) D-Ribulose 5-phosphate + Formaldehyde <=> D-arabino-Hex-3-ulose 6-phosphate. Reaction R05338. No gene is listed for this step.
(2) D-arabino-Hex-3-ulose 6-phosphate <=> D-Fructose 6-phosphate. Reaction R05339. No gene is listed for this step.
(3) D-Fructose 6-phosphate => D-Fructose 1,6-bisphosphate. ATP + D-Fructose 6-phosphate <=> ADP + D-Fructose 1,6-bisphosphate (R00756, EC 2.7.1.11). Catalysed by 6-phosphofructokinase 1: pfkA (H5J24_01885).
(4) D-Fructose 1,6-bisphosphate <=> D-Glyceraldehyde 3-phosphate. D-Fructose 1,6-bisphosphate <=> Glycerone phosphate + D-Glyceraldehyde 3-phosphate (R01068, EC 4.1.2.13). Catalysed by fructose-bisphosphate aldolase, class II: fbaA (H5J24_22405).

Further reactions:
- D-Ribose 5-phosphate <=> 5-Phospho-alpha-D-ribose 1-diphosphate. ATP + D-Ribose 5-phosphate <=> AMP + 5-Phospho-alpha-D-ribose 1-diphosphate (R01049, EC 2.7.6.1). Catalysed by ribose-phosphate pyrophosphokinase: H5J24_21700.
- D-Glyceraldehyde 3-phosphate => 3-Phospho-D-glycerate. D-Glyceraldehyde 3-phosphate + NADP+ + H2O <=> 3-Phospho-D-glycerate + NADPH + H+ (R01058, EC 1.2.1.9). Catalysed by glyceraldehyde-3-phosphate dehydrogenase (NADP+): H5J24_07020.
- D-Fructose 1,6-bisphosphate => D-Fructose 6-phosphate. D-Fructose 1,6-bisphosphate + H2O <=> D-Fructose 6-phosphate + Orthophosphate (R00762, EC 3.1.3.11). Catalysed by fructose-1,6-bisphosphatase I: fbp (H5J24_04435).
- alpha-D-Glucose 6-phosphate <=> beta-D-Fructose 6-phosphate (R02740, EC 5.3.1.9). Catalysed by glucose-6-phosphate isomerase: pgi.
- alpha-D-Ribose 1-phosphate <=> D-Ribose 5-phosphate (R01057, EC 5.4.2.2). Catalysed by phosphoglucomutase: H5J24_08795.
- beta-D-Glucose <=> D-Glucono-1,5-lactone. beta-D-Glucose + NAD+ <=> D-Glucono-1,5-lactone + NADH + H+ (R01520, EC 1.1.1.47). Catalysed by glucose 1-dehydrogenase: H5J24_18065.
- beta-D-Glucose <=> D-Glucono-1,5-lactone. beta-D-Glucose + NADP+ <=> D-Glucono-1,5-lactone + NADPH + H+ (R01521, EC 1.1.1.47). Catalysed by glucose 1-dehydrogenase: H5J24_18065.
- 2-Deoxy-D-ribose 5-phosphate <=> D-Glyceraldehyde 3-phosphate. 2-Deoxy-D-ribose 5-phosphate <=> D-Glyceraldehyde 3-phosphate + Acetaldehyde (R01066, EC 4.1.2.4). Catalysed by deoxyribose-phosphate aldolase: deoC (H5J24_02035).

Name of this pathway: Pentose phosphate pathway - Chryseobacterium capnotolerans
KEGG pathway ccao00030
Class: Metabolism > Carbohydrate metabolism

The pentose phosphate pathway is a process of glucose turnover that produces NADPH as reducing equivalents and pentoses as essential parts of nucleotides. There are two different phases in the pathway. One is irreversible oxidative phase in which glucose-6P is converted to ribulose-5P by oxidative decarboxylation, and NADPH is generated. The other is reversible non-oxidative phase in which phosphorylated sugars are interconverted to generate xylulose-5P, ribulose-5P, and ribose-5P. Phosphoribosyl pyrophosphate (PRPP) formed from ribose-5P is an activated compound used in the biosynthesis of histidine and purine/pyrimidine nucleotides. This pathway map also shows the Entner-Doudoroff pathway where 6-P-gluconate is dehydrated and then cleaved into pyruvate and glyceraldehyde-3P.

Modules complete in this genome:
- Pentose phosphate pathway (Pentose phosphate cycle) (M00004)
- PRPP biosynthesis, ribose-5P => PRPP (M00005)
- Pentose phosphate pathway, oxidative phase, glucose-6P => ribulose-5P (M00006)
- Pentose phosphate pathway, non-oxidative phase, fructose-6P => ribose-5P (M00007)
